Methylglyoxal degradation in Pontivivens nitratireducens

Class: Secondary metabolite metabolism. Proteins placed by automatic annotation (unreviewed entries).

Sub-pathway: (R)-lactate from methylglyoxal
Step 2 of 2: hydroxyacylglutathione hydrolase (EC 3.1.2.6). Genes: gloB (G8E03_03760, A0A6G7VJ35)
  an S-(2-hydroxyacyl)glutathione + H2O = a 2-hydroxy carboxylate + glutathione + H(+) [RHEA:21864]
